# Vesicle trafficking > target membrane tethering > DSL1 (Depends-on-SLY1) complex > MIP1 component

Organism: Ostreococcus lucimarinus
Source: MapMan bin assignment (Mercator4 X4, Ensembl Plants 39)

Genes assigned to this bin (1):
- OSTLU_29556 (hypothetical protein)

Identifier: 22.7.5.2
Parent bin: Vesicle trafficking > target membrane tethering > DSL1 (Depends-on-SLY1) complex
